One subsystem of Path2Models BMID000000140991, a genome-scale metabolic model of Schistosoma mansoni: 8 reactions and 10 genes.
The model assigns no subsystems; reactions are grouped by the KEGG pathway of their KEGG reaction, so a group may be only a fragment of its pathway. Arrows are two-way because the pipeline did not curate directions.

1. Methylmalonyl-CoA epimerase, EC 5.1.99.1
   (R)-methylmalonyl-CoA(5-) ⇌ (S)-methylmalonyl-CoA(5-)  (intracellular)
   Genes: Smp_185850

2. Propanoyl-CoA:carbon-dioxide ligase (ADP-forming), EC 6.4.1.3
   H(+) + (S)-methylmalonyl-CoA(5-) + ADP + phosphate ⇌ ATP + bicarbonate + propionyl-CoA(4-)  (intracellular)
   Genes: Smp_163230 or Smp_165400_3

3. Acetyl-CoA:carbon-dioxide ligase (ADP-forming), EC 6.4.1.2
   H(+) + malonyl-CoA(5-) + ADP + phosphate ⇌ acetyl-CoA(4-) + ATP + bicarbonate  (intracellular)
   Genes: Smp_123710

4. Propionyladenylate:CoA propionyltransferase, EC 6.2.1.1, 6.2.1.17
   H(+) + AMP + propionyl-CoA(4-) ⇌ CoA + propanoyl-AMP(1-)  (intracellular)
   Genes: Smp_168520

5. ATP:propanoate adenylyltransferase, EC 2.8.3.1, 6.2.1.1, 6.2.1.17
   H(+) + ATP + propionate ⇌ diphosphate(3-) + propanoyl-AMP(1-)  (intracellular)
   Genes: Smp_168520

6. 2-Hydroxybutyrate:NAD+ oxidoreductase, EC 1.1.1.27
   H(+) + NADH(2-) + 2-oxobutanoate ⇌ 2-hydroxybutyrate + NAD(+)  (intracellular)
   Genes: Smp_038950 or Smp_038960

7. Succinate:CoA ligase (ADP-forming), EC 6.2.1.4, 6.2.1.5
   ADP + phosphate + succinyl-CoA(5-) ⇌ CoA + succinate(2-) + ATP  (intracellular)
   Genes: Smp_052060 or Smp_060820 or Smp_167330

8. Succinate:CoA ligase (GDP-forming), EC 6.2.1.4
   H(+) + CoA + succinate(2-) + GTP ⇌ GDP(2-) + phosphate + succinyl-CoA(5-)  (intracellular)
   Genes: Smp_052060 or Smp_060820 or Smp_167330

Genes: Smp_052060, Smp_060820, Smp_167330, Smp_185850, Smp_163230, Smp_165400_3, Smp_123710, Smp_168520, Smp_038950, Smp_038960

Subsystem: Propanoate metabolism